Glycosylphosphatidylinositol-anchor biosynthesis in Daphnia similis

Class: Glycolipid biosynthesis. Proteins placed by automatic annotation (unreviewed entries).

Other members. Genes: EOG090X07K0 (A0A4Y7LQ68), EOG090X0515 (A0A4Y7LTS3)
